Coenzyme metabolism > lipoic acid biosynthesis
Sorghum bicolor, MapMan bin assignment (PLAZA 5.0)

Identifier: 7.15
Parent bin: Coenzyme metabolism
Child terms with annotated genes: Coenzyme metabolism > lipoic acid biosynthesis > lipoate synthase (1); Coenzyme metabolism > lipoic acid biosynthesis > lipoyltransferase (2)

Coenzyme metabolism > lipoic acid biosynthesis > lipoate synthase (1):
- LOC8057459 (lipoyl synthase, mitochondrial)

Coenzyme metabolism > lipoic acid biosynthesis > lipoyltransferase (2):
LOC8055906, LOC8069736
